Mismatch repair - Halopseudomonas aestusnigri
KEGG pathway haes03430
Organism: Halopseudomonas aestusnigri (Prokaryotes > Bacteria > other Gammaproteobacteria > Halopseudomonas)
The steps and any description are KEGG's general ones. This genome's genes are matched to them by orthology.
Class: Genetic Information Processing > Replication and repair

DNA mismatch repair (MMR) is a highly conserved biological pathway that plays a key role in maintaining genomic stability. MMR corrects DNA mismatches generated during DNA replication, thereby preventing mutations from becoming permanent in dividing cells. MMR also suppresses homologous recombination and was recently shown to play a role in DNA damage signaling. Defects in MMR are associated with genome-wide instability, predisposition to certain types of cancer including HNPCC, resistance to certain chemotherapeutic agents, and abnormalities in meiosis and sterility in mammalian systems. The Escherichia coli MMR pathway has been extensively studied and is well characterized. In E. coli, the mismatch-activated MutS-MutL-ATP complex licenses MutH to incise the nearest unmethylated GATC sequence. UvrD and an exonuclease generate a gap. This gap is filled by pol III and DNA ligase. The GATC sites are then methylated by Dam. Several human MMR proteins have been identified based on their homology to E. coli MMR proteins. These include human homologs of MutS and MutL. Although E. coli MutS and MutL proteins are homodimers, human MutS and MutL homologs are heterodimers. The role of hemimethylated dGATC sites as a signal for strand discrimination is not conserved from E. coli to human. Human MMR is presumed to be nick-directed in vivo, and is thought to discriminate daughter and template strands using a strand-specific nick.

Genes:
  mutS (LO767_03620): DNA mismatch repair protein MutS [K03555]
  mutL (LO767_11600): DNA mismatch repair endonuclease MutL [K03572]
  uvrD (LO767_16175): DNA helicase II [K03657; EC 5.6.2.4]
  sbcB (LO767_10515): exodeoxyribonuclease I [K01141; EC 3.1.11.1]
  xseA (LO767_02220): exodeoxyribonuclease VII large subunit [K03601; EC 3.1.11.6]
  LO767_14425: exodeoxyribonuclease VII small subunit [K03602; EC 3.1.11.6]
  recJ (LO767_12175): single-stranded-DNA-specific exonuclease RecJ [K07462; EC 3.1.-.-]
  ssb (LO767_14635): single-stranded DNA-binding protein [K03111]
  dnaE (LO767_11795): DNA polymerase III subunit alpha [K02337; EC 2.7.7.7]
  dnaN (LO767_16555): DNA polymerase III subunit beta [K02338; EC 2.7.7.7]
  dnaX (LO767_04665): DNA polymerase III subunit gamma/tau [K02343; EC 2.7.7.7]
  holA (LO767_11300): DNA polymerase III subunit delta [K02340; EC 2.7.7.7]
  LO767_05490: DNA polymerase III subunit delta' [K02341; EC 2.7.7.7]
  dnaQ (LO767_05090): DNA polymerase III subunit epsilon [K02342; EC 2.7.7.7]
  LO767_07730: 3'-5' exonuclease [K02342; EC 2.7.7.7]
  LO767_14170: 3'-5' exonuclease [K02342; EC 2.7.7.7]
  LO767_12815: DNA polymerase III subunit chi [K02339; EC 2.7.7.7]
  ligA (LO767_10155): NAD-dependent DNA ligase LigA [K01972; EC 6.5.1.2]
